Serotonin biosynthesis in Myiagra hebetior

Class: Aromatic compound metabolism. Proteins placed by automatic annotation (unreviewed entries).

Sub-pathway: serotonin from L-tryptophan
Step 1 of 2: tryptophan 5-monooxygenase (EC 1.14.16.4). Genes: Tph2 (MYIHEB_R03422, A0A7K9J6K4), Tph1 (MYIHEB_R00928, A0A7K9JFM9)
  (6R)-L-erythro-5,6,7,8-tetrahydrobiopterin + L-tryptophan + O2 = 5-hydroxy-L-tryptophan + (4aS,6R)-4a-hydroxy-L-erythro-5,6,7,8-tetrahydrobiopterin [RHEA:16709]
